Tetrahydrofolate interconversion in Actinobacillus delphinicola

Class: One-carbon metabolism. Proteins placed by automatic annotation (unreviewed entries).

Member: glycine hydroxymethyltransferase (EC 2.1.2.1). Genes: glyA (NCTC12871_01613, A0A448TVY4)
  (6R)-5,10-methylene-5,6,7,8-tetrahydrofolate + glycine + H2O = (6S)-5,6,7,8-tetrahydrofolate + L-serine [RHEA:15481]
Member: formate--tetrahydrofolate ligase (EC 6.3.4.3). Genes: fhs (NCTC12871_00246, A0A448TS51)
  (6S)-5,6,7,8-tetrahydrofolate + formate + ATP = (6R)-10-formyltetrahydrofolate + ADP + phosphate [RHEA:20221]
Member: methenyltetrahydrofolate cyclohydrolase (EC 3.5.4.9); methylenetetrahydrofolate dehydrogenase (NADP(+)) (EC 1.5.1.5). Genes: folD (NCTC12871_01156, A0A448TUK3)
  (6R)-5,10-methenyltetrahydrofolate + H2O = (6R)-10-formyltetrahydrofolate + H(+) [RHEA:23700]
  (6R)-5,10-methylene-5,6,7,8-tetrahydrofolate + NADP(+) = (6R)-5,10-methenyltetrahydrofolate + NADPH [RHEA:22812]
